Glutathione metabolism in Ulvibacter litoralis

Class: Sulfur metabolism. Proteins placed by automatic annotation (unreviewed entries).

Member: glutathione gamma-glutamate hydrolase (EC 3.4.19.13); gamma-glutamyltransferase (EC 2.3.2.2). Genes: SAMN05421855_104158 (A0A1G7HLB4)
  glutathione + H2O = L-cysteinylglycine + L-glutamate [RHEA:28807]
  an S-substituted glutathione + H2O = an S-substituted L-cysteinylglycine + L-glutamate [RHEA:59468]
  an N-terminal (5-L-glutamyl)-[peptide] + an alpha-amino acid = 5-L-glutamyl amino acid + an N-terminal L-alpha-aminoacyl-[peptide] [RHEA:23904]
